# Chromatin organisation > histone chaperone activities > histone chaperone (NASP)

Organism: Trochodendron aralioides
Source: MapMan bin assignment (PLAZA 5.0)

Genes assigned to this bin (2):
- TAR381G0351
- TAR625G0432

Identifier: 12.2.5
Parent bin: Chromatin organisation > histone chaperone activities
